# Tyrosine metabolism - Streptomyces poriferorum
KEGG pathway spof00350
Organism: Streptomyces poriferorum (Prokaryotes > Bacteria > Actinomycetota > Streptomyces)
Genes are placed on KEGG's reference pathway by orthology. The organism may not use every step.
Class: Metabolism > Amino acid metabolism

[Tyrosine degradation, tyrosine => homogentisate (module M00044, partly present)]
Step 1: L-Tyrosine <=> 3-(4-Hydroxyphenyl)pyruvate. L-Tyrosine + 2-Oxoglutarate <=> 3-(4-Hydroxyphenyl)pyruvate + L-Glutamate (R00734, EC 2.6.1.1, 2.6.1.9). Catalysed by aspartate aminotransferase: P8A21_23700; histidinol-phosphate aminotransferase: P8A21_09815, hisC (P8A21_19940).
Step 2: 3-(4-Hydroxyphenyl)pyruvate => Homogentisate. 3-(4-Hydroxyphenyl)pyruvate + Oxygen <=> Homogentisate + CO2 (R02521, EC 1.13.11.27). Catalysed by 4-hydroxyphenylpyruvate dioxygenase: hppD (P8A21_14300).
Step 3: Homogentisate => 4-Maleylacetoacetate. Homogentisate + Oxygen <=> 4-Maleylacetoacetate (R02519, EC 1.13.11.5). Catalysed by homogentisate 1,2-dioxygenase: hmgA (P8A21_07865).
Step 4: 4-Maleylacetoacetate => 4-Fumarylacetoacetate. Reaction R03181. No gene is listed for this step.
Step 5: 4-Fumarylacetoacetate => Acetoacetate + Fumarate. Acetoacetate + Fumarate <=> 4-Fumarylacetoacetate + H2O (R01364, EC 3.7.1.2). Catalysed by fumarylacetoacetase: fahA (P8A21_23425).

[Further reactions]
5-Carboxymethyl-2-hydroxymuconate <=> 5-Carboxy-2-oxohept-3-enedioate (R04379, EC 5.3.3.10). Catalysed by 5-carboxymethyl-2-hydroxymuconate isomerase: P8A21_10655.
2,5-Dihydroxybenzoate => Maleylpyruvate. 2,5-Dihydroxybenzoate + Oxygen <=> Maleylpyruvate (R02656, EC 1.13.11.4). Catalysed by gentisate 1,2-dioxygenase: P8A21_37090.
Maleylpyruvate <=> 3-Fumarylpyruvate (R03868, EC 5.2.1.4). Catalysed by maleylpyruvate isomerase: P8A21_09190.
4-Hydroxyphenylacetaldehyde => 4-Hydroxyphenylethanol. 4-Hydroxyphenylethanol + NAD+ <=> 4-Hydroxyphenylacetaldehyde + NADH + H+ (R04304, EC 1.1.1.90). Catalysed by aryl-alcohol dehydrogenase: P8A21_04260.
Succinate semialdehyde => Succinate. Succinate semialdehyde + NAD+ + H2O <=> Succinate + NADH + H+ (R00713, EC 1.2.1.16). Catalysed by succinate-semialdehyde dehydrogenase / glutarate-semialdehyde dehydrogenase: P8A21_01350, P8A21_04715, P8A21_24440.
Succinate semialdehyde => Succinate. Succinate semialdehyde + NADP+ + H2O <=> Succinate + NADPH + H+ (R00714, EC 1.2.1.16, 1.2.1.79). Catalysed by succinate-semialdehyde dehydrogenase / glutarate-semialdehyde dehydrogenase: P8A21_01350, P8A21_04715, P8A21_24440.
3,4-Dihydroxyphenylethyleneglycol <=> 3,4-Dihydroxymandelaldehyde. 3,4-Dihydroxyphenylethyleneglycol + NAD+ <=> 3,4-Dihydroxymandelaldehyde + NADH + H+ (R04880, EC 1.1.1.1). Catalysed by S-(hydroxymethyl)glutathione dehydrogenase / alcohol dehydrogenase: P8A21_07815, P8A21_11190; alcohol dehydrogenase, propanol-preferring: P8A21_01555.

[Other genes on the map]
P8A21_11870: FAD-dependent oxidoreductase [K29126; EC 1.4.3.11]
